MapMan bin: Protein homeostasis > ubiquitin-proteasome system > ubiquitin-fold protein conjugation > ubiquitin conjugation (ubiquitylation) > ubiquitin-ligase E3 activities > RING-domain E3 ligase activities > E3 ubiquitin ligase (LOG2/LUL)
Species: Chenopodium quinoa
Database: MapMan bin assignment (PLAZA 5.0)
Identifier: 19.2.2.1.4.3.10
Parent bin: Protein homeostasis > ubiquitin-proteasome system > ubiquitin-fold protein conjugation > ubiquitin conjugation (ubiquitylation) > ubiquitin-ligase E3 activities > RING-domain E3 ligase activities

Genes assigned to this bin (4):
AUR62030090, AUR62038215, AUR62040363, AUR62042285
